# X-linked myopathy with excessive autophagy

Organism: Mus musculus
Source: Rat Genome Database disease ontology annotations
Evidence codes: ISO sequence orthology

A myopathy that is characterized by childhood onset of progressive muscle weakness and atrophy primarily affecting the proximal muscles in males between 5 and 10 years old, has material basis in mutation in the VMA21 gene on chromosome Xq28.

Genes annotated directly (1):
- Vma21 (VMA21 vacuolar H+-ATPase homolog (S. cerevisiae)): ISO from CTD; ISO from OMIM; ISO from ClinVar PMID:17576681

Identifier: DOID:0050760
Synonyms: MEAX; XMEA
Parent terms: is a X-linked recessive disease; is a myopathy
